Tetrahydrofolate biosynthesis in Veronia pacifica

Class: Cofactor biosynthesis. Proteins placed by automatic annotation (unreviewed entries).

Sub-pathway: 2-amino-4-hydroxy-6-hydroxymethyl-7,8-dihydropteridine diphosphate from 7,8-dihydroneopterin triphosphate
Step 3 of 4: dihydroneopterin aldolase (EC 4.1.2.25); 7,8-dihydroneopterin epimerase (EC 5.1.99.8). Genes: A8L45_04195 (A0A1C3EQ47)
  7,8-dihydroneopterin = 6-hydroxymethyl-7,8-dihydropterin + glycolaldehyde [RHEA:10540]
  7,8-dihydroneopterin = 7,8-dihydromonapterin [RHEA:45328]

Sub-pathway: 7,8-dihydrofolate from 2-amino-4-hydroxy-6-hydroxymethyl-7,8-dihydropteridine diphosphate and 4-aminobenzoate
Step 1 of 2: dihydropteroate synthase (EC 2.5.1.15). Genes: A8L45_09395 (A0A1C3EK93)
  (7,8-dihydropterin-6-yl)methyl diphosphate + 4-aminobenzoate = 7,8-dihydropteroate + diphosphate [RHEA:19949]
Step 2 of 2: tetrahydrofolate synthase (EC 6.3.2.17); dihydrofolate synthase (EC 6.3.2.12). Genes: A8L45_01520 (A0A1C3ER78)
  (6S)-5,6,7,8-tetrahydrofolyl-(gamma-L-Glu)(n) + L-glutamate + ATP = (6S)-5,6,7,8-tetrahydrofolyl-(gamma-L-Glu)(n+1) + ADP + phosphate + H(+) [RHEA:10580]
  7,8-dihydropteroate + L-glutamate + ATP = 7,8-dihydrofolate + ADP + phosphate + H(+) [RHEA:23584]
  (6R)-5,10-methylenetetrahydrofolyl-(gamma-L-Glu)(n) + L-glutamate + ATP = (6R)-5,10-methylenetetrahydrofolyl-(gamma-L-Glu)(n+1) + ADP + phosphate + H(+) [RHEA:51912]
  10-formyltetrahydrofolyl-(gamma-L-Glu)(n) + L-glutamate + ATP = 10-formyltetrahydrofolyl-(gamma-L-Glu)(n+1) + ADP + phosphate + H(+) [RHEA:51904]

Sub-pathway: 5,6,7,8-tetrahydrofolate from 7,8-dihydrofolate
Step 1 of 1: dihydrofolate reductase (EC 1.5.1.3). Genes: A8L45_03895 (A0A1C3EPZ6)
  (6S)-5,6,7,8-tetrahydrofolate + NADP(+) = 7,8-dihydrofolate + NADPH + H(+) [RHEA:15009]

Not placed at a step:
Other members. Genes: A8L45_11085 (A0A1C3EIV0), A8L45_04200 (A0A1C3EQA6)
